1,6-anhydro-N-acetylmuramate degradation in Solitalea canadensis DSM 3403

Class: Amino-sugar metabolism. Proteins placed by automatic annotation (unreviewed entries).

Member: anhydro-N-acetylmuramic acid kinase (EC 2.7.1.170). Genes: anmK (Solca_4059, H8KMX0)
  1,6-anhydro-N-acetyl-beta-muramate + ATP + H2O = N-acetyl-D-muramate 6-phosphate + ADP + H(+) [RHEA:24952]
